Vibrio sp. dhg
==============

Carbohydrate-active enzymes of this genome, by CAZy family (locus or protein name [GenBank protein]).
Taxonomy ID: 2163016
Lineage: cellular organisms; Bacteria; Pseudomonadati; Pseudomonadota; Gammaproteobacteria; Vibrionales; Vibrionaceae; Vibrio; unclassified Vibrio
Glycoside Hydrolases (GH) in 56 proteins; GlycosylTransferases (GT) in 37 proteins; Polysaccharide Lyases (PL) in 9 proteins; Carbohydrate Esterases (CE) in 3 proteins; Carbohydrate-Binding Modules (CBM) in 14 proteins

GH1
  DBX26_19635 [AXT73164.1]
  DBX26_06635 [AXT70725.1]
  DBX26_19625 [AXT73162.1]
  DBX26_04645 [AXT70349.1]
GH2
  DBX26_21420 [AXT73495.1]
  DBX26_22810 (LacZ) [AXT73753.1]
GH3
  DBX26_02530 [AXT69975.1]
  DBX26_23265 [AXT73835.1]
GH4
  DBX26_19790 [AXT73194.1]
GH8
  DBX26_11490 [AXT71632.1]
GH9
  DBX26_12120 [AXT71741.1]
GH13
  DBX26_23255 [AXT73833.1]
  DBX26_03400 (TreC) [AXT70137.1]
  DBX26_21785 [AXT73563.1]
  DBX26_21710 [AXT73549.1]
  DBX26_15500 [AXT72290.1]
GH18+CBM5
  DBX26_20910 [AXT73397.1]
GH19
  DBX26_16185 [AXT72520.1]
GH20
  DBX26_08440 [AXT71069.1]
  DBX26_12130 [AXT71743.1]
GH23
  DBX26_03165 [AXT70091.1]
  DBX26_12875 [AXT71872.1]
  DBX26_02555 [AXT69980.1]
  DBX26_22470 [AXT74153.1]
  DBX26_02580 [AXT69985.1]
GH23+CBM50+CBM50+CBM50
  DBX26_10720 [AXT71487.1]
GH29
  DBX26_10200 [AXT71388.1]
GH31
  DBX26_22600 [AXT73717.1]
GH32
  DBX26_06200 [AXT70646.1]
  DBX26_21475 [AXT73505.1]
GH36
  DBX26_22825 [AXT73756.1]
  DBX26_05650 [AXT70539.1]
GH42
  DBX26_18985 [AXT73041.1]
GH43
  DBX26_21310 [AXT73473.1]
GH53
  DBX26_19020 [AXT73048.1]
  DBX26_18990 [AXT73042.1]
GH68
  DBX26_21470 [AXT73504.1]
GH73
  DBX26_03825 [AXT70196.1]
GH77
  DBX26_21770 [AXT73560.1]
GH88
  DBX26_21440 [AXT73499.1]
GH94
  DBX26_12135 [AXT71744.1]
GH102
  DBX26_11070 [AXT71554.1]
GH103
  DBX26_04240 [AXT70276.1]
GH112
  DBX26_21445 (GnpA) [AXT73500.1]
GH154
  DBX26_21385 [AXT73488.1]
GHnc
  DBX26_18600 [AXT72966.1]
  DBX26_12385 [AXT71790.1]
  DBX26_11405 [AXT71618.1]
  DBX26_25085 [AXT74247.1]
  DBX26_09550 (MltG) [AXT71273.1]
  DBX26_03435 [AXT70143.1]
GT1
  DBX26_01585 [AXT69802.1]
GT2
  DBX26_08680 [AXT71117.1]
  DBX26_09405 [AXT71246.1]
  DBX26_11500 [AXT71634.1]
  DBX26_00975 [AXT69687.1]
  DBX26_00880 [AXT69668.1]
  DBX26_00890 [AXT69670.1]
GT4
  DBX26_08640 [AXT71109.1]
  DBX26_22350 [AXT73671.1]
  DBX26_22365 [AXT73674.1]
  DBX26_08635 [AXT71108.1]
  DBX26_08645 [AXT71110.1]
  DBX26_08675 [AXT71116.1]
  DBX26_00940 [AXT69680.1]
  DBX26_00725 [AXT69639.1]
  DBX26_00935 [AXT69679.1]
  DBX26_00710 [AXT69636.1]
  DBX26_00965 [AXT69685.1]
GT5
  DBX26_05040 [AXT70426.1]
GT9
  DBX26_00780 (WaaF) [AXT72327.1]
  DBX26_00715 [AXT69637.1]
GT14
  DBX26_00885 [AXT69669.1]
GT19
  DBX26_10765 [AXT71496.1]
GT28
  DBX26_02140 (MurG) [AXT69901.1]
GT30
  DBX26_00775 [AXT69649.1]
GT35
  DBX26_21765 [AXT73559.1]
GT51
  DBX26_12200 (MrcB) [AXT71757.1]
  DBX26_21780 [AXT73562.1]
  DBX26_18460 (MrcB) [AXT72941.1]
  DBX26_13720 [AXT71999.1]
GT56
  DBX26_00760 [AXT69646.1]
GT100
  DBX26_00960 [AXT69684.1]
GT119
  DBX26_02135 [AXT69900.1]
  DBX26_03440 [AXT70144.1]
GT121
  DBX26_11215 [AXT71580.1]
  DBX26_08655 [AXT71112.1]
GTnc
  DBX26_08665 [AXT71114.1]
PL7
  DBX26_18760 [AXT72996.1]
  DBX26_18780 [AXT73000.1]
PL7+PL7
  DBX26_18750 [AXT72995.1]
PL8
  DBX26_21450 [AXT73501.1]
PL8+CBMnc
  DBX26_08700 [AXT71121.1]
PL15
  DBX26_18670 [AXT72979.1]
PL17
  DBX26_18725 [AXT72990.1]
  DBX26_18720 [AXT72989.1]
CE4
  DBX26_06885 (PuuE) [AXT70775.1]
CE9
  DBX26_04015 [AXT70232.1]
CE11
  DBX26_02165 (LpxC) [AXT69905.1]
CBM5+GH18+CBM5
  DBX26_16335 [AXT72547.1]
CBM32+PL7
  DBX26_18765 [AXT72997.1]
CBM34+GH13
  DBX26_09690 [AXT71299.1]
CBM41+CBM48+GH13
  DBX26_21715 [AXT73550.1]
CBM48+GH13
  DBX26_21775 [AXT73561.1]
  DBX26_21690 (GlgX) [AXT73545.1]
CBM50
  DBX26_15225 [AXT72237.1]
  DBX26_12515 [AXT71806.1]
CBM50+CBM50+CBM50
  DBX26_14020 [AXT72058.1]
CBM69
  DBX26_21705 [AXT73548.1]